Starch and sucrose metabolism in Dorea longicatena ERR1022475
Subsystem of AGORA2 Dorea longicatena ERR1022475, a genome-scale metabolic model of Dorea longicatena ERR1022475, version 2.01. It holds 21 reactions and 15 genes.

reaction | equation | compartment | EC | gene rule | PMID
BGLA: 1,4-beta-D-Glucan glucohydrolase | cellobiose + H2O -> 2 D-glucose | cytosol | 3.2.1.21 | ERR1022475.contigs.RAST.CDS.1395 or ERR1022475.contigs.RAST.CDS.2657 or ERR1022475.contigs.RAST.CDS.2801 or ERR1022475.contigs.RAST.CDS.891 | -
MADGBG: beta-glucosidase (methyl-alpha-D-glucoside) | H2O + alpha-Methyl-D-glucoside <-> D-glucose + methanol | cytosol | 3.2.1.21 | ERR1022475.contigs.RAST.CDS.1395 or ERR1022475.contigs.RAST.CDS.2657 or ERR1022475.contigs.RAST.CDS.2801 or ERR1022475.contigs.RAST.CDS.891 | -
MBDGBG: beta-glucosidase | H2O + beta-Methylglucoside <-> D-glucose + methanol | cytosol | 3.2.1.21 | ERR1022475.contigs.RAST.CDS.891 or ERR1022475.contigs.RAST.CDS.2657 or ERR1022475.contigs.RAST.CDS.2801 or ERR1022475.contigs.RAST.CDS.1395 | -
MLTP4: Maltose phosphorylase | Maltose + phosphate <-> beta D-Glucose 1-phosphate + D-glucose | cytosol | 2.4.1.8 | ERR1022475.contigs.RAST.CDS.346 and ERR1022475.contigs.RAST.CDS.346 | -
TREGLUDR2: alpha,alpha-Trehalose:orthophosphate beta-D-glucosyltransferase | phosphate + Trehalose <-> beta D-Glucose 1-phosphate + D-glucose | cytosol | 2.4.1.64 | ERR1022475.contigs.RAST.CDS.346 and ERR1022475.contigs.RAST.CDS.346 | -
DEXTRINASE: Maltodextrin glucosidase (dextrin) | Dextrin + 5 H2O -> 6 D-glucose | cytosol | 3.2.1.20 | ERR1022475.contigs.RAST.CDS.1585 | -
FFSD: beta-fructofuranosidase | H2O + Sucrose 6-phosphate -> D-Fructose + D-Glucose 6-phosphate | cytosol | 3.2.1.26 | ERR1022475.contigs.RAST.CDS.536 or ERR1022475.contigs.RAST.CDS.497 or ERR1022475.contigs.RAST.CDS.2336 or ERR1022475.contigs.RAST.CDS.320 | -
GLCS1: glycogen synthase (ADPGlc) | ADP alpha-D-glucoside(2-) -> ADP + Glycogen + H+ | cytosol | 2.4.1.21 | ERR1022475.contigs.RAST.CDS.2387 | -
GLCP: glycogen phosphorylase | Glycogen + phosphate -> D-Glucose 1-phosphate | cytosol | - | ERR1022475.contigs.RAST.CDS.2706 or ERR1022475.contigs.RAST.CDS.3205 | -
ISOMALT: Isomaltose 6-alpha-D-glucanohydrolase | H2O + Isomaltose, Brachiose -> 2 D-glucose | cytosol | 3.2.1.10 | ERR1022475.contigs.RAST.CDS.1585 | -
MALT6PH: maltose-6-phosphate hydrolase | H2O + Maltose 6-phosphate -> D-Glucose 6-phosphate + D-glucose | cytosol | 3.2.1.122 | - | -
AMALT1: Amylomaltase (maltotriose) | Maltose + maltotriose -> D-glucose + Maltotetraose | cytosol | 2.4.1.25 | ERR1022475.contigs.RAST.CDS.1493 or ERR1022475.contigs.RAST.CDS.459 | -
AMALT2: Amylomaltase (maltotetraose) | Maltose + Maltotetraose -> D-glucose + maltopentaose | cytosol | 2.4.1.25 | ERR1022475.contigs.RAST.CDS.459 or ERR1022475.contigs.RAST.CDS.1493 | -
AMALT3: Amylomaltase (maltopentaose) | Maltose + maltopentaose -> D-glucose + Maltohexaose | cytosol | 2.4.1.25 | ERR1022475.contigs.RAST.CDS.459 or ERR1022475.contigs.RAST.CDS.1493 | -
AMALT4: Amylomaltase (maltohexaose) | Maltose + Maltohexaose -> D-glucose + maltoheptaose | cytosol | 2.4.1.25 | ERR1022475.contigs.RAST.CDS.1493 or ERR1022475.contigs.RAST.CDS.459 | -
MLTG5: Maltodextrin glucosidase (maltoheptaose) | H2O + maltoheptaose -> D-glucose + Maltohexaose | cytosol | 3.2.1.1 | ERR1022475.contigs.RAST.CDS.1585 | -
MLTG4: Maltodextrin glucosidase (maltohexaose) | H2O + Maltohexaose -> D-glucose + maltopentaose | cytosol | 3.2.1.1 | ERR1022475.contigs.RAST.CDS.1585 | -
MLTG3: Maltodextrin glucosidase (maltopentaose) | H2O + maltopentaose -> D-glucose + Maltotetraose | cytosol | 3.2.1.1 | ERR1022475.contigs.RAST.CDS.1585 | -
MLTG2: Maltodextrin glucosidase (maltotetraose) | H2O + Maltotetraose -> D-glucose + maltotriose | cytosol | 3.2.1.1 | ERR1022475.contigs.RAST.CDS.1585 | -
MLTG1: Maltodextrin Glucosidase (Maltotriose) | H2O + maltotriose -> D-glucose + Maltose | cytosol | 3.2.1.20 | ERR1022475.contigs.RAST.CDS.1585 | -
MALT: Alpha-Glucosidase | H2O + Maltose -> 2 D-glucose | cytosol | 3.2.1.20 | ERR1022475.contigs.RAST.CDS.1585 | -

Genes: ERR1022475.contigs.RAST.CDS.1493, ERR1022475.contigs.RAST.CDS.459, ERR1022475.contigs.RAST.CDS.1395, ERR1022475.contigs.RAST.CDS.2657, ERR1022475.contigs.RAST.CDS.2801, ERR1022475.contigs.RAST.CDS.891, ERR1022475.contigs.RAST.CDS.1585, ERR1022475.contigs.RAST.CDS.536, ERR1022475.contigs.RAST.CDS.497, ERR1022475.contigs.RAST.CDS.2336, ERR1022475.contigs.RAST.CDS.320, ERR1022475.contigs.RAST.CDS.2706, ERR1022475.contigs.RAST.CDS.3205, ERR1022475.contigs.RAST.CDS.2387, ERR1022475.contigs.RAST.CDS.346